O-Antigen nucleotide sugar biosynthesis - Rhizobium etli bv. mimosae Mim1
KEGG pathway rel00541
Organism: Rhizobium etli bv. mimosae Mim1 (Prokaryotes > Bacteria > Alphaproteobacteria > Rhizobium)
Genes are placed on KEGG's reference pathway by orthology. The organism may not use every step.
Class: Metabolism > Glycan biosynthesis and metabolism

## dTDP-L-Rha biosynthesis, Glc-1P => dTDP-L-Rha (module M00793, complete in this genome)
(1) D-Glucose 1-phosphate => dTDP-glucose. dTTP + D-Glucose 1-phosphate <=> Diphosphate + dTDP-glucose (R02328, EC 2.7.7.24). Catalysed by glucose-1-phosphate thymidylyltransferase: rmlA (REMIM1_CH01527), REMIM1_CH00760.
(2) dTDP-glucose => dTDP-4-oxo-6-deoxy-D-glucose. dTDP-glucose <=> dTDP-4-oxo-6-deoxy-D-glucose + H2O (R06513, EC 4.2.1.46). Catalysed by dTDP-glucose 4,6-dehydratase: rfbB (REMIM1_CH01529).
(3) dTDP-4-oxo-6-deoxy-D-glucose <=> dTDP-4-dehydro-beta-L-rhamnose (R06514, EC 5.1.3.13). Catalysed by dTDP-4-dehydrorhamnose 3,5-epimerase: rfbC (REMIM1_CH01530).
(4) dTDP-4-dehydro-beta-L-rhamnose => dTDP-L-rhamnose. dTDP-L-rhamnose + NADP+ <=> dTDP-4-dehydro-beta-L-rhamnose + NADPH + H+ (R02777, EC 1.1.1.133). Catalysed by dTDP-4-dehydrorhamnose reductase: rfbD (REMIM1_CH01528).

## UDP-QuiNAc biosynthesis, UDP-GlcNAc => UDP-QuiNAc (module M01009, complete in this genome)
(1) UDP-N-acetyl-alpha-D-glucosamine => UDP-2-acetamido-4-dehydro-2,6-dideoxyglucose. UDP-N-acetyl-alpha-D-glucosamine <=> UDP-2-acetamido-4-dehydro-2,6-dideoxyglucose + H2O (R10266, EC 4.2.1.135). Catalysed by UDP-N-acetylglucosamine 4,6-dehydratase: REMIM1_CH00792, REMIM1_PA00003.
(2) UDP-2-acetamido-4-dehydro-2,6-dideoxyglucose => UDP-2-acetamido-2,6-dideoxy-alpha-D-glucose. UDP-2-acetamido-4-dehydro-2,6-dideoxyglucose + NADPH + H+ <=> UDP-2-acetamido-2,6-dideoxy-alpha-D-glucose + NADP+ (R12556, EC 1.1.1.426). Catalysed by UDP-N-acetyl-alpha-D-quinovosamine dehydrogenase: REMIM1_CH02892. Alternatively: UDP-2-acetamido-4-dehydro-2,6-dideoxyglucose + NADH + H+ <=> UDP-2-acetamido-2,6-dideoxy-alpha-D-glucose + NAD+ (R12760, EC 1.1.1.426). Catalysed by UDP-N-acetyl-alpha-D-quinovosamine dehydrogenase: REMIM1_CH02892.

## GDP-L-Fuc biosynthesis, GDP-Man => GDP-L-Fuc (module M01016, complete in this genome)
(1) GDP-mannose => GDP-4-dehydro-6-deoxy-D-mannose. GDP-mannose <=> GDP-4-dehydro-6-deoxy-D-mannose + H2O (R00888, EC 4.2.1.47). Catalysed by GDPmannose 4,6-dehydratase: noeL-1 (REMIM1_CH00794), noeL-2 (REMIM1_CH01359).
(2) GDP-4-dehydro-6-deoxy-D-mannose => GDP-L-fucose. GDP-L-fucose + NADP+ <=> GDP-4-dehydro-6-deoxy-D-mannose + NADPH + H+ (R05692, EC 1.1.1.271). Catalysed by GDP-L-fucose synthase: REMIM1_CH00795.

## UDP-GalNAcA biosynthesis, UDP-GlcNAc => UDP-GalNAcA (module M01036, partly present)
(1) UDP-N-acetyl-alpha-D-glucosamine => UDP-N-acetyl-2-amino-2-deoxy-D-glucuronate. UDP-N-acetyl-alpha-D-glucosamine + 2 NAD+ + H2O <=> UDP-N-acetyl-2-amino-2-deoxy-D-glucuronate + 2 NADH + 2 H+ (R00421, EC 1.1.1.136). Catalysed by UDP-N-acetyl-D-glucosamine/UDP-N-acetyl-D-galactosamine dehydrogenase: REMIM1_CH00772; UDP-N-acetyl-D-glucosamine dehydrogenase: REMIM1_PD00043.
(2) UDP-N-acetyl-2-amino-2-deoxy-D-glucuronate <=> UDP-N-acetyl-D-galactosaminuronic acid. Reaction R08706. No gene is listed for this step.
(3) From the substrate of step 1: UDP-N-acetyl-alpha-D-glucosamine => UDP-N-acetyl-D-galactosamine. Reaction R00418. No gene is listed for this step.
(4) UDP-N-acetyl-D-galactosamine => UDP-N-acetyl-D-galactosaminuronic acid. UDP-N-acetyl-D-galactosamine + 2 NAD+ + H2O <=> UDP-N-acetyl-D-galactosaminuronic acid + 2 NADH + 2 H+ (R06894, EC 1.1.1.-). Catalysed by UDP-N-acetyl-D-glucosamine/UDP-N-acetyl-D-galactosamine dehydrogenase: REMIM1_CH00772.

## Further reactions
- UDP-glucose => UDP-glucuronate. UDP-glucose + H2O + 2 NAD+ <=> UDP-glucuronate + 2 NADH + 2 H+ (R00286, EC 1.1.1.22). Catalysed by UDPglucose 6-dehydrogenase: rkpK (REMIM1_CH03294).
- N-Acetyl-D-mannosamine 6-phosphate <=> N-Acetylneuraminate 9-phosphate. N-Acetylneuraminate 9-phosphate + Orthophosphate <=> N-Acetyl-D-mannosamine 6-phosphate + Phosphoenolpyruvate + H2O (R04435, EC 2.5.1.56). Catalysed by N-acetylneuraminate synthase: REMIM1_CH00773.
- CDP-3,6-dideoxy-D-glucose <=> CDP-3,6-dideoxy-D-mannose (R04266, EC 5.1.3.10). Catalysed by CDP-paratose 2-epimerase: REMIM1_PA00060.
- UDP-2-acetamido-3-amino-2,3-dideoxy-alpha-D-glucuronate => UDP-2,3-diacetamido-2,3-dideoxy-alpha-D-glucuronate. Acetyl-CoA + UDP-2-acetamido-3-amino-2,3-dideoxy-alpha-D-glucuronate <=> CoA + UDP-2,3-diacetamido-2,3-dideoxy-alpha-D-glucuronate (R10100, EC 2.3.1.201). Catalysed by UDP-2-acetamido-3-amino-2,3-dideoxy-glucuronate N-acetyltransferase: REMIM1_CH01371.
- N-Acetyl-D-mannosamine => N-Acetylneuraminate. N-Acetylneuraminate + Orthophosphate <=> N-Acetyl-D-mannosamine + Phosphoenolpyruvate + H2O (R01804, EC 2.5.1.56). Catalysed by N-acetylneuraminate synthase: REMIM1_CH00773.
- D-Mannose 1-phosphate <=> GDP-mannose. GTP + D-Mannose 1-phosphate <=> Diphosphate + GDP-mannose (R00885, EC 2.7.7.13). Catalysed by mannose-1-phosphate guanylyltransferase: REMIM1_CH03302.
- D-Glucose 1-phosphate <=> UDP-glucose. UTP + D-Glucose 1-phosphate <=> Diphosphate + UDP-glucose (R00289, EC 2.7.7.9). Catalysed by UTP--glucose-1-phosphate uridylyltransferase: exoN (REMIM1_CH03632).
- N-Acetyl-alpha-D-glucosamine 1-phosphate => UDP-N-acetyl-alpha-D-glucosamine. UTP + N-Acetyl-alpha-D-glucosamine 1-phosphate <=> Diphosphate + UDP-N-acetyl-alpha-D-glucosamine (R00416, EC 2.7.7.23). Catalysed by bifunctional UDP-N-acetylglucosamine pyrophosphorylase / glucosamine-1-phosphate N-acetyltransferase: glmU (REMIM1_CH02098).

## Other genes on the map
- exoB-2 (REMIM1_CH00579): UDP-glucose 4-epimerase 2 [K01784; EC 5.1.3.2]
- REMIM1_CH01375: NAD-dependent epimerase/dehydratase family protein [K01784; EC 5.1.3.2]
- REMIM1_CH03559: NAD-dependent epimerase/dehydratase family protein [K01784; EC 5.1.3.2]
- exoB-3 (REMIM1_CH04078): UDP-glucose 4-epimerase 3 [K01784; EC 5.1.3.2]
- REMIM1_CH03251: NAD-dependent epimerase/dehydratase family protein [K01784; EC 5.1.3.2]
- REMIM1_CH00771: NAD-dependent epimerase/dehydratase family protein [K08679; EC 5.1.3.6]
- lpsL (REMIM1_CH03305): UDP-glucuronate 5'-epimerase [K08679; EC 5.1.3.6]
- noeK (REMIM1_CH03301): phosphomannomutase [K01840; EC 5.4.2.8]

## Modules complete in this genome
- dTDP-L-Rha biosynthesis, Glc-1P => dTDP-L-Rha (M00793)
- GDP-L-Fuc biosynthesis, GDP-Man => GDP-L-Fuc (M01016)
- UDP-QuiNAc biosynthesis, UDP-GlcNAc => UDP-QuiNAc (M01009)
